A KEGG organism pathway
Organism: Gordonia otitidis (Prokaryotes > Bacteria > Actinomycetota > Gordonia)
Derived from the reference map by orthology, which does not show that the pathway is active here.

[Reactions]
- Adipyl-CoA => 5-Carboxy-2-pentenoyl-CoA. Adipyl-CoA + FAD <=> 5-Carboxy-2-pentenoyl-CoA + FADH2 (R06943, EC 1.3.99.-). Catalysed by acyl-CoA dehydrogenase: LK459_02750.
- 5-Carboxy-2-pentenoyl-CoA => (3S)-3-Hydroxyadipyl-CoA. 5-Carboxy-2-pentenoyl-CoA + H2O <=> (3S)-3-Hydroxyadipyl-CoA (R06942, EC 4.2.1.17). Catalysed by enoyl-CoA hydratase: LK459_05410, LK459_18025; 3-hydroxyacyl-CoA dehydrogenase / enoyl-CoA hydratase / 3-hydroxybutyryl-CoA epimerase: LK459_10875.
- (3S)-3-Hydroxyadipyl-CoA => 3-Oxoadipyl-CoA. (3S)-3-Hydroxyadipyl-CoA + NAD+ <=> 3-Oxoadipyl-CoA + NADH + H+ (R06941, EC 1.1.1.35). Catalysed by 3-hydroxyacyl-CoA dehydrogenase / enoyl-CoA hydratase / 3-hydroxybutyryl-CoA epimerase: LK459_10875.

The pathway described above: Caprolactam degradation - Gordonia otitidis
KEGG pathway goi00930
Class: Metabolism > Xenobiotics biodegradation and metabolism
